L-threonine degradation via oxydo-reductase pathway in Telluria aromaticivorans

Class: Amino-acid degradation. Proteins placed by automatic annotation (unreviewed entries).

Sub-pathway: glycine from L-threonine
Step 2 of 2: glycine C-acetyltransferase (EC 2.3.1.29). Genes: kbl (HGB41_22590, A0A7Y2K338)
  glycine + acetyl-CoA = (2S)-2-amino-3-oxobutanoate + CoA [RHEA:20736]
